Organism: Trifolium medium. Proteins placed by automatic annotation (unreviewed entries).

Sub-pathway: UDP-alpha-D-glucuronate from UDP-alpha-D-glucose
Step 1 of 1: UDP-glucose 6-dehydrogenase (EC 1.1.1.22). Genes: A2U01_0002928 (A0A392M488)
  UDP-alpha-D-glucose + 2 NAD(+) + H2O = UDP-alpha-D-glucuronate + 2 NADH + 3 H(+) [RHEA:23596]

Not placed at a step:
Other members. Genes: A0A392PZ25, A0A392QCL5

Pathway: UDP-alpha-D-glucuronate biosynthesis (nucleotide-sugar biosynthesis) in Trifolium medium.
